A KEGG organism pathway
Organism: Mandrillus leucophaeus (drill) (Eukaryotes > Animals > Mammals > Primates)
Projected from a reference pathway through KEGG orthologs, so not all of it need apply to this organism.

[Reaction sequence 1]
1. 1-Phosphatidyl-D-myo-inositol => 1-Phosphatidyl-1D-myo-inositol 4-phosphate. ATP + 1-Phosphatidyl-D-myo-inositol <=> ADP + 1-Phosphatidyl-1D-myo-inositol 4-phosphate (R03361, EC 2.7.1.67). Catalysed by phosphatidylinositol 4-kinase A: PI4KA (105544774); phosphatidylinositol 4-kinase type 2: PI4K2B (105530974), PI4K2A (105554340); phosphatidylinositol 4-kinase B: PI4KB (105534789).
2. 1-Phosphatidyl-1D-myo-inositol 4-phosphate => 1-Phosphatidyl-D-myo-inositol 4,5-bisphosphate. ATP + 1-Phosphatidyl-1D-myo-inositol 4-phosphate <=> ADP + 1-Phosphatidyl-D-myo-inositol 4,5-bisphosphate (R03469, EC 2.7.1.68). Catalysed by 1-phosphatidylinositol-4-phosphate 5-kinase: PIP5K1C (105530091), PIP5K1B (105532065), PIP5K1A (105534790); phosphatidylinositol-4-phosphate 5-kinase-like protein 1: PIP5KL1 (105545268).
3. 1-Phosphatidyl-D-myo-inositol 4,5-bisphosphate => D-myo-Inositol 1,4,5-trisphosphate. 1-Phosphatidyl-D-myo-inositol 4,5-bisphosphate + H2O <=> D-myo-Inositol 1,4,5-trisphosphate + 1,2-Diacyl-sn-glycerol (R03435, EC 3.1.4.11). Catalysed by phosphatidylinositol phospholipase C, gamma-1: PLCG1 (105535768); phosphatidylinositol phospholipase C, delta: PLCD4 (105528040), PLCD3 (105543826), PLCD1 (105553433); phosphatidylinositol phospholipase C, beta: PLCB2 (105546224), PLCB3 (105549095), PLCB1 (105552818), PLCB4 (105553023); phosphatidylinositol phospholipase C, gamma-2: PLCG2 (105546817); phosphatidylinositol phospholipase C, epsilon: PLCE1 (105545516); phosphatidylinositol phospholipase C, zeta: PLCZ1 (105536170); phosphatidylinositol phospholipase C, eta: PLCH2 (105544671), PLCH1 (105552395).
4. D-myo-Inositol 1,4,5-trisphosphate => 1D-myo-Inositol 1,3,4,5-tetrakisphosphate. ATP + D-myo-Inositol 1,4,5-trisphosphate <=> ADP + 1D-myo-Inositol 1,3,4,5-tetrakisphosphate (R03433, EC 2.7.1.127). Catalysed by 1D-myo-inositol-triphosphate 3-kinase: ITPKC (105542607), ITPKA (105546156), ITPKB (105552346).

[Reaction sequence 2]
1. 1D-myo-Inositol 1,3,4,5-tetrakisphosphate => 1D-myo-Inositol 1,3,4-trisphosphate. 1D-myo-Inositol 1,3,4,5-tetrakisphosphate + H2O <=> 1D-myo-Inositol 1,3,4-trisphosphate + Orthophosphate (R03430, EC 3.1.3.56). Catalysed by inositol polyphosphate 5-phosphatase INPP5A: INPP5A (105540285); inositol polyphosphate 5-phosphatase INPP5J/K: INPP5J (105538967), INPP5K (105553494).
2. 1D-myo-Inositol 1,3,4-trisphosphate => D-myo-Inositol 3,4-bisphosphate. 1D-myo-Inositol 1,3,4-trisphosphate + H2O <=> D-myo-Inositol 3,4-bisphosphate + Orthophosphate (R03427, EC 3.1.3.57). Catalysed by inositol polyphosphate 1-phosphatase: INPP1 (105535225).
3. D-myo-Inositol 3,4-bisphosphate => 1D-myo-Inositol 3-phosphate. D-myo-Inositol 3,4-bisphosphate + H2O <=> 1D-myo-Inositol 3-phosphate + Orthophosphate (R04372, EC 3.1.3.66). Catalysed by inositol polyphosphate-4-phosphatase: INPP4A (105531652), INPP4B (105532234).
4. 1D-myo-Inositol 3-phosphate => myo-Inositol. 1D-myo-Inositol 3-phosphate + H2O <=> myo-Inositol + Orthophosphate (R01187, EC 3.1.3.25). Catalysed by myo-inositol-1(or 4)-monophosphatase: IMPA2 (105542394), IMPA1 (105546527).

[Reaction sequence 3]
1. 1D-myo-Inositol 1,3,4-trisphosphate => 1D-myo-Inositol 1,3,4,6-tetrakisphosphate. ATP + 1D-myo-Inositol 1,3,4-trisphosphate <=> ADP + 1D-myo-Inositol 1,3,4,6-tetrakisphosphate (R03429, EC 2.7.1.159). Catalysed by inositol-1,3,4-trisphosphate 5/6-kinase / inositol-tetrakisphosphate 1-kinase: ITPK1 (105547947).
2. 1D-myo-Inositol 1,3,4,6-tetrakisphosphate => 1D-myo-Inositol 1,3,4,5,6-pentakisphosphate. ATP + 1D-myo-Inositol 1,3,4,6-tetrakisphosphate <=> ADP + 1D-myo-Inositol 1,3,4,5,6-pentakisphosphate (R03478, EC 2.7.1.140). Catalysed by inositol-polyphosphate multikinase: IPMK (105546996).
3. 1D-myo-Inositol 1,3,4,5,6-pentakisphosphate => Phytic acid. Phytic acid + ADP <=> 1D-myo-Inositol 1,3,4,5,6-pentakisphosphate + ATP (R05202, EC 2.7.1.158). Catalysed by inositol-pentakisphosphate 2-kinase: IPPK (105551564).

[Further reactions]
- 1-Phosphatidyl-D-myo-inositol => Inositol 1-phosphate. 1-Phosphatidyl-D-myo-inositol + H2O <=> Inositol 1-phosphate + 1,2-Diacyl-sn-glycerol (R03332, EC 3.1.4.11). Catalysed by phosphatidylinositol phospholipase C, gamma-1: PLCG1; phosphatidylinositol phospholipase C, delta: PLCD4, PLCD3, PLCD1; phosphatidylinositol phospholipase C, beta: PLCB2, PLCB3, PLCB1, PLCB4; phosphatidylinositol phospholipase C, gamma-2: PLCG2; phosphatidylinositol phospholipase C, epsilon: PLCE1; phosphatidylinositol phospholipase C, zeta: PLCZ1; phosphatidylinositol phospholipase C, eta: PLCH2, PLCH1.
- Inositol 1-phosphate => myo-Inositol. Inositol 1-phosphate + H2O <=> myo-Inositol + Orthophosphate (R01185, EC 3.1.3.25). Catalysed by myo-inositol-1(or 4)-monophosphatase: IMPA2, IMPA1.
- 3-Oxopropanoate => Acetyl-CoA. 3-Oxopropanoate + CoA + NAD+ <=> Acetyl-CoA + CO2 + NADH + H+ (R00705, EC 1.2.1.18, 1.2.1.27). Catalysed by malonate-semialdehyde dehydrogenase (acetylating) / methylmalonate-semialdehyde dehydrogenase: ALDH6A1 (105540821).
- 3-Oxopropanoate => Acetyl-CoA. 3-Oxopropanoate + CoA + NADP+ <=> Acetyl-CoA + CO2 + NADPH + H+ (R00706, EC 1.2.1.18). Catalysed by malonate-semialdehyde dehydrogenase (acetylating) / methylmalonate-semialdehyde dehydrogenase: ALDH6A1.
- Glycerone phosphate => D-Glyceraldehyde 3-phosphate. D-Glyceraldehyde 3-phosphate <=> Glycerone phosphate (R01015, EC 5.3.1.1). Catalysed by triosephosphate isomerase (TIM): 105533575, TPI1 (105541809), 105546495.
- myo-Inositol => D-Glucuronate. myo-Inositol + Oxygen <=> D-Glucuronate + H2O (R01184, EC 1.13.99.1). Catalysed by inositol oxygenase: MIOX (105543599).
- myo-Inositol => 1-Phosphatidyl-D-myo-inositol. CDP-diacylglycerol + myo-Inositol <=> CMP + 1-Phosphatidyl-D-myo-inositol (R01802, EC 2.7.8.11). Catalysed by CDP-diacylglycerol--inositol 3-phosphatidyltransferase: CDIPT (105541422).
- 1-Phosphatidyl-D-myo-inositol => 1-Phosphatidyl-1D-myo-inositol 3-phosphate. ATP + 1-Phosphatidyl-D-myo-inositol <=> ADP + 1-Phosphatidyl-1D-myo-inositol 3-phosphate (R03362, EC 2.7.1.137, 2.7.1.154). Catalysed by phosphatidylinositol 3-kinase: PIK3C3 (105528857); phosphatidylinositol-4-phosphate 3-kinase: PIK3C2G (105536169), PIK3C2B (105547054), PIK3C2A (105548768).
- 1-Phosphatidyl-1D-myo-inositol 3-phosphate => 1-Phosphatidyl-D-myo-inositol. 1-Phosphatidyl-1D-myo-inositol 3-phosphate + H2O <=> 1-Phosphatidyl-D-myo-inositol + Orthophosphate (R03363, EC 3.1.3.64, 3.1.3.67). Catalysed by myotubularin: MTM1 (105535479); phosphatidylinositol-3,4,5-trisphosphate 3-phosphatase and dual-specificity protein phosphatase PTEN: PTEN (105546962).
- Phosphatidylinositol-3,4,5-trisphosphate => 1-Phosphatidyl-D-myo-inositol 4,5-bisphosphate. Phosphatidylinositol-3,4,5-trisphosphate + H2O <=> 1-Phosphatidyl-D-myo-inositol 4,5-bisphosphate + Orthophosphate (R04513, EC 3.1.3.67). Catalysed by phosphatidylinositol-3,4,5-trisphosphate 3-phosphatase and dual-specificity protein phosphatase PTEN: PTEN.
- 1-Phosphatidyl-D-myo-inositol 4,5-bisphosphate => 1-Phosphatidyl-1D-myo-inositol 4-phosphate. 1-Phosphatidyl-D-myo-inositol 4,5-bisphosphate + H2O <=> 1-Phosphatidyl-1D-myo-inositol 4-phosphate + Orthophosphate (R04404, EC 3.1.3.36). Catalysed by inositol polyphosphate 5-phosphatase INPP5B/F: INPP5B (105531568), OCRL (105545809); inositol polyphosphate 5-phosphatase INPP5E: INPP5E (105543313); synaptojanin: SYNJ2 (105536952), SYNJ1 (105545966).
- 1-Phosphatidyl-1D-myo-inositol 4-phosphate => 1-Phosphatidyl-1D-myo-inositol 3,4-bisphosphate. ATP + 1-Phosphatidyl-1D-myo-inositol 4-phosphate <=> ADP + 1-Phosphatidyl-1D-myo-inositol 3,4-bisphosphate (R05795, EC 2.7.1.154). Catalysed by phosphatidylinositol-4-phosphate 3-kinase: PIK3C2G, PIK3C2B, PIK3C2A.
- 1-Phosphatidyl-1D-myo-inositol 3,4-bisphosphate => 1-Phosphatidyl-1D-myo-inositol 3-phosphate. 1-Phosphatidyl-1D-myo-inositol 3,4-bisphosphate + H2O <=> 1-Phosphatidyl-1D-myo-inositol 3-phosphate + Orthophosphate (R07299, EC 3.1.3.66). Catalysed by inositol polyphosphate-4-phosphatase: INPP4A, INPP4B.
- 1-Phosphatidyl-1D-myo-inositol 3-phosphate => 1-Phosphatidyl-1D-myo-inositol 3,5-bisphosphate. ATP + 1-Phosphatidyl-1D-myo-inositol 3-phosphate <=> ADP + 1-Phosphatidyl-1D-myo-inositol 3,5-bisphosphate (R05802, EC 2.7.1.150). Catalysed by 1-phosphatidylinositol-3-phosphate 5-kinase: PIKFYVE (105549405).
- 1-Phosphatidyl-1D-myo-inositol 3,5-bisphosphate => 1-Phosphatidyl-1D-myo-inositol 5-phosphate. 1-Phosphatidyl-1D-myo-inositol 3,5-bisphosphate + H2O <=> 1-Phosphatidyl-1D-myo-inositol 5-phosphate + Orthophosphate (R10928, EC 3.1.3.95). Catalysed by myotubularin: MTM1; myotubularin-related protein 1/2: MTMR1 (105535478), MTMR2 (105554454); myotubularin-related protein 3/4: MTMR3 (105538997), MTMR4 (105539084); myotubularin-related protein 6/7/8: MTMR8 (105528326), MTMR7 (105539367), MTMR6 (105553828); myotubularin-related protein 14: MTMR14 (105552830).
- 1-Phosphatidyl-1D-myo-inositol 5-phosphate => 1-Phosphatidyl-D-myo-inositol 4,5-bisphosphate. ATP + 1-Phosphatidyl-1D-myo-inositol 5-phosphate <=> ADP + 1-Phosphatidyl-D-myo-inositol 4,5-bisphosphate (R05803, EC 2.7.1.149). Catalysed by 1-phosphatidylinositol-5-phosphate 4-kinase: PIP4K2B (105542983), PIP4K2C (105545580), PIP4K2A (105547666).
- 1-Phosphatidyl-D-myo-inositol 4,5-bisphosphate => Phosphatidylinositol-3,4,5-trisphosphate. ATP + 1-Phosphatidyl-D-myo-inositol 4,5-bisphosphate <=> ADP + Phosphatidylinositol-3,4,5-trisphosphate (R04545, EC 2.7.1.153). Catalysed by phosphatidylinositol-4,5-bisphosphate 3-kinase catalytic subunit alpha/beta/delta: PIK3CA (105539923), PIK3CD (105549588), PIK3CB (105552763); phosphatidylinositol-4,5-bisphosphate 3-kinase catalytic subunit gamma: PIK3CG (105544111).
- Phosphatidylinositol-3,4,5-trisphosphate => 1-Phosphatidyl-1D-myo-inositol 3,4-bisphosphate. Phosphatidylinositol-3,4,5-trisphosphate + H2O <=> 1-Phosphatidyl-1D-myo-inositol 3,4-bisphosphate + Orthophosphate (R09827, EC 3.1.3.36, 3.1.3.86). Catalysed by inositol polyphosphate 5-phosphatase INPP5B/F: INPP5B, OCRL; phosphatidylinositol-3,4,5-trisphosphate 5-phosphatase 1: INPP5D (105539807); phosphatidylinositol-3,4,5-trisphosphate 5-phosphatase 2: INPPL1 (105549233); inositol polyphosphate 5-phosphatase INPP5E: INPP5E; synaptojanin: SYNJ2, SYNJ1.
- 1-Phosphatidyl-1D-myo-inositol 3,5-bisphosphate => 1-Phosphatidyl-1D-myo-inositol 3-phosphate. 1-Phosphatidyl-1D-myo-inositol 3,5-bisphosphate + H2O <=> 1-Phosphatidyl-1D-myo-inositol 3-phosphate + Orthophosphate (R12124, EC 3.1.3.-). Catalysed by phosphatidylinositol 3,5-bisphosphate 5-phosphatase: FIG4 (105536565).
- 1-Phosphatidyl-1D-myo-inositol 4-phosphate => 1-Phosphatidyl-D-myo-inositol. 1-Phosphatidyl-1D-myo-inositol 4-phosphate + H2O <=> 1-Phosphatidyl-D-myo-inositol + Orthophosphate (R11680, EC 3.1.3.-). Catalysed by phosphatidylinositol 4-phosphatase: SACM1L (105540441); phosphatidylinositol 4-phosphatase: INPP5F (105554558).
- D-myo-Inositol 1,4,5-trisphosphate => 1D-myo-Inositol 1,4-bisphosphate. D-myo-Inositol 1,4,5-trisphosphate + H2O <=> 1D-myo-Inositol 1,4-bisphosphate + Orthophosphate (R03394, EC 3.1.3.56). Catalysed by inositol polyphosphate 5-phosphatase INPP5A: INPP5A; inositol polyphosphate 5-phosphatase INPP5J/K: INPP5J, INPP5K.
- 1D-myo-Inositol 1,4-bisphosphate => myo-Inositol 4-phosphate. 1D-myo-Inositol 1,4-bisphosphate + H2O <=> myo-Inositol 4-phosphate + Orthophosphate (R03393, EC 3.1.3.57). Catalysed by inositol polyphosphate 1-phosphatase: INPP1.
- myo-Inositol 4-phosphate => myo-Inositol. myo-Inositol 4-phosphate + H2O <=> myo-Inositol + Orthophosphate (R01186, EC 3.1.3.25). Catalysed by myo-inositol-1(or 4)-monophosphatase: IMPA2, IMPA1.
- D-myo-Inositol 1,4,5-trisphosphate => 1D-myo-Inositol 1,4,5,6-tetrakisphosphate. ATP + D-myo-Inositol 1,4,5-trisphosphate <=> ADP + 1D-myo-Inositol 1,4,5,6-tetrakisphosphate (R05800, EC 2.7.1.151). Catalysed by inositol-polyphosphate multikinase: IPMK.
- 1D-myo-Inositol 1,4,5,6-tetrakisphosphate => 1D-myo-Inositol 1,3,4,5,6-pentakisphosphate. ATP + 1D-myo-Inositol 1,4,5,6-tetrakisphosphate <=> ADP + 1D-myo-Inositol 1,3,4,5,6-pentakisphosphate (R05801, EC 2.7.1.151). Catalysed by inositol-polyphosphate multikinase: IPMK.
- 1D-myo-Inositol 1,3,4,5-tetrakisphosphate => D-myo-Inositol 1,4,5-trisphosphate. 1D-myo-Inositol 1,3,4,5-tetrakisphosphate + H2O <=> D-myo-Inositol 1,4,5-trisphosphate + Orthophosphate (R03434, EC 3.1.3.62). Catalysed by multiple inositol-polyphosphate phosphatase / 2,3-bisphosphoglycerate 3-phosphatase: MINPP1 (105546955).
- 1D-myo-Inositol 1,3,4-trisphosphate => 1D-myo-Inositol 1,3,4,5-tetrakisphosphate. ATP + 1D-myo-Inositol 1,3,4-trisphosphate <=> ADP + 1D-myo-Inositol 1,3,4,5-tetrakisphosphate (R03428, EC 2.7.1.159). Catalysed by inositol-1,3,4-trisphosphate 5/6-kinase / inositol-tetrakisphosphate 1-kinase: ITPK1.
- Phytic acid => 1-Diphosinositol pentakisphosphate. ATP + Phytic acid <=> ADP + 1-Diphosinositol pentakisphosphate (R05799, EC 2.7.4.24). Catalysed by inositol-hexakisphosphate/diphosphoinositol-pentakisphosphate 1-kinase: PPIP5K2 (105545952), PPIP5K1 (105546120).
- 1-Diphosinositol pentakisphosphate => 1D-myo-Inositol 1,5-bis(diphosphate) 2,3,4,6-tetrakisphosphate. ATP + 1-Diphosinositol pentakisphosphate <=> ADP + 1D-myo-Inositol 1,5-bis(diphosphate) 2,3,4,6-tetrakisphosphate (R10548, EC 2.7.4.21). Catalysed by inositol-hexakisphosphate 5-kinase: IP6K1 (105540336), IP6K2 (105540375), IP6K3 (105544183).
- Phytic acid => 5-PP-InsP5. ATP + Phytic acid <=> ADP + 5-PP-InsP5 (R09087, EC 2.7.4.21). Catalysed by inositol-hexakisphosphate 5-kinase: IP6K1, IP6K2, IP6K3.
- 5-PP-InsP5 => 1D-myo-Inositol 1,5-bis(diphosphate) 2,3,4,6-tetrakisphosphate. ATP + 5-PP-InsP5 <=> ADP + 1D-myo-Inositol 1,5-bis(diphosphate) 2,3,4,6-tetrakisphosphate (R08964, EC 2.7.4.24). Catalysed by inositol-hexakisphosphate/diphosphoinositol-pentakisphosphate 1-kinase: PPIP5K2, PPIP5K1.
- D-myo-Inositol 1,3-bisphosphate => Inositol 1-phosphate. D-myo-Inositol 1,3-bisphosphate + H2O <=> Inositol 1-phosphate + Orthophosphate (R03330, EC 3.1.3.64). Catalysed by myotubularin: MTM1.
- 1D-myo-Inositol 3,4,5,6-tetrakisphosphate <=> 1D-myo-Inositol 1,3,4,5,6-pentakisphosphate. ATP + 1D-myo-Inositol 3,4,5,6-tetrakisphosphate <=> ADP + 1D-myo-Inositol 1,3,4,5,6-pentakisphosphate (R03479, EC 2.7.1.134). Catalysed by inositol-1,3,4-trisphosphate 5/6-kinase / inositol-tetrakisphosphate 1-kinase: ITPK1.
- D-Glucose 6-phosphate <=> 1D-myo-Inositol 3-phosphate (R07324, EC 5.5.1.4). Catalysed by myo-inositol-1-phosphate synthase: ISYNA1 (105546995).

Name of this pathway: Inositol phosphate metabolism - Mandrillus leucophaeus (drill)
KEGG pathway mleu00562
Class: Metabolism > Carbohydrate metabolism

[Modules complete in this genome]
- Inositol phosphate metabolism, PI=> PIP2 => Ins(1,4,5)P3 => Ins(1,3,4,5)P4 (M00130)
- Inositol phosphate metabolism, Ins(1,3,4,5)P4 => Ins(1,3,4)P3 => myo-inositol (M00131)
- Inositol phosphate metabolism, Ins(1,3,4)P3 => phytate (M00132)
